Pathway: Pentose phosphate pathway - Neisseria brasiliensis
KEGG pathway nbl00030
Organism: Neisseria brasiliensis (Prokaryotes > Bacteria > Betaproteobacteria > Neisseria)
Genes are placed on KEGG's reference pathway by orthology. The organism may not use every step.
Class: Metabolism > Carbohydrate metabolism

[Pentose phosphate pathway (Pentose phosphate cycle) (module M00004, complete in this genome)]
(1) beta-D-Glucose 6-phosphate => D-Glucono-1,5-lactone 6-phosphate. beta-D-Glucose 6-phosphate + NADP+ <=> D-Glucono-1,5-lactone 6-phosphate + NADPH + H+ (R02736, EC 1.1.1.363, 1.1.1.49). Catalysed by glucose-6-phosphate 1-dehydrogenase: zwf (GJV52_08765). Alternatively: beta-D-Glucose 6-phosphate + NAD+ <=> D-Glucono-1,5-lactone 6-phosphate + NADH + H+ (R10907, EC 1.1.1.363). Catalysed by glucose-6-phosphate 1-dehydrogenase: zwf.
(2) D-Glucono-1,5-lactone 6-phosphate => 6-Phospho-D-gluconate. D-Glucono-1,5-lactone 6-phosphate + H2O <=> 6-Phospho-D-gluconate (R02035, EC 3.1.1.31). Catalysed by 6-phosphogluconolactonase: pgl (GJV52_08770).
(3) 6-Phospho-D-gluconate => D-Ribulose 5-phosphate. 6-Phospho-D-gluconate + NADP+ <=> D-Ribulose 5-phosphate + CO2 + NADPH + H+ (R01528, EC 1.1.1.44). Catalysed by 6-phosphogluconate dehydrogenase: gnd (GJV52_05660). Alternatively: 6-Phospho-D-gluconate + NAD+ <=> D-Ribulose 5-phosphate + CO2 + NADH + H+ (R10221, EC 1.1.1.343). Catalysed by 6-phosphogluconate dehydrogenase: gnd.
(4) D-Ribulose 5-phosphate <=> D-Xylulose 5-phosphate (R01529, EC 5.1.3.1). Catalysed by ribulose-phosphate 3-epimerase: GJV52_12435.
(5) From the product of step 3: D-Ribulose 5-phosphate <=> D-Ribose 5-phosphate. D-Ribose 5-phosphate <=> D-Ribulose 5-phosphate (R01056, EC 5.3.1.6). Catalysed by ribose 5-phosphate isomerase A: rpiA (GJV52_09915).
(6) D-Ribose 5-phosphate + D-Xylulose 5-phosphate <=> Sedoheptulose 7-phosphate + D-Glyceraldehyde 3-phosphate. Sedoheptulose 7-phosphate + D-Glyceraldehyde 3-phosphate <=> D-Ribose 5-phosphate + D-Xylulose 5-phosphate (R01641, EC 2.2.1.1). Catalysed by transketolase: tkt (GJV52_01220).
(7) Sedoheptulose 7-phosphate + D-Glyceraldehyde 3-phosphate <=> D-Erythrose 4-phosphate + D-Fructose 6-phosphate (R08575, EC 2.2.1.2). Catalysed by transaldolase: tal (GJV52_04100).
(8) D-Erythrose 4-phosphate + D-Xylulose 5-phosphate <=> D-Fructose 6-phosphate + D-Glyceraldehyde 3-phosphate. D-Fructose 6-phosphate + D-Glyceraldehyde 3-phosphate <=> D-Erythrose 4-phosphate + D-Xylulose 5-phosphate (R01067, EC 2.2.1.1). Catalysed by transketolase: tkt.
(9) D-Fructose 6-phosphate <=> alpha-D-Glucose 6-phosphate. alpha-D-Glucose 6-phosphate <=> D-Fructose 6-phosphate (R13199, EC 5.3.1.9). Catalysed by glucose-6-phosphate isomerase: GJV52_04245, GJV52_08785.
(10) alpha-D-Glucose 6-phosphate <=> beta-D-Glucose 6-phosphate (R02739, EC 5.3.1.9). Catalysed by glucose-6-phosphate isomerase: GJV52_04245, GJV52_08785.

[Entner-Doudoroff pathway, glucose-6P => glyceraldehyde-3P + pyruvate (module M00008, complete in this genome)]
(1) beta-D-Glucose 6-phosphate => D-Glucono-1,5-lactone 6-phosphate. Reaction R02736 (zwf), as in step 1 of module M00004.
(2) D-Glucono-1,5-lactone 6-phosphate => 6-Phospho-D-gluconate. Reaction R02035 (pgl), as in step 2 of module M00004.
(3) 6-Phospho-D-gluconate => 2-Dehydro-3-deoxy-6-phospho-D-gluconate. 6-Phospho-D-gluconate <=> 2-Dehydro-3-deoxy-6-phospho-D-gluconate + H2O (R02036, EC 4.2.1.12). Catalysed by phosphogluconate dehydratase: edd (GJV52_08760).
(4) 2-Dehydro-3-deoxy-6-phospho-D-gluconate <=> D-Glyceraldehyde 3-phosphate + Pyruvate (R05605, EC 4.1.2.14). Catalysed by 2-dehydro-3-deoxyphosphogluconate aldolase / (4S)-4-hydroxy-2-oxoglutarate aldolase: eda (GJV52_08755).

[Further reactions]
- D-Fructose 1,6-bisphosphate <=> D-Glyceraldehyde 3-phosphate. D-Fructose 1,6-bisphosphate <=> Glycerone phosphate + D-Glyceraldehyde 3-phosphate (R01068, EC 4.1.2.13). Catalysed by fructose-bisphosphate aldolase, class II: GJV52_03140.
- D-Ribose 5-phosphate <=> 5-Phospho-alpha-D-ribose 1-diphosphate. ATP + D-Ribose 5-phosphate <=> AMP + 5-Phospho-alpha-D-ribose 1-diphosphate (R01049, EC 2.7.6.1). Catalysed by ribose-phosphate pyrophosphokinase: prs (GJV52_10195).
- D-Fructose 1,6-bisphosphate => D-Fructose 6-phosphate. D-Fructose 1,6-bisphosphate + H2O <=> D-Fructose 6-phosphate + Orthophosphate (R00762, EC 3.1.3.11). Catalysed by fructose-1,6-bisphosphatase I: GJV52_09950.
- alpha-D-Glucose 6-phosphate <=> beta-D-Fructose 6-phosphate (R02740, EC 5.3.1.9). Catalysed by glucose-6-phosphate isomerase: GJV52_04245, GJV52_08785.
- D-Gluconic acid => 6-Phospho-D-gluconate. ATP + D-Gluconic acid <=> ADP + 6-Phospho-D-gluconate (R01737, EC 2.7.1.12). Catalysed by gluconokinase: GJV52_03185.
- alpha-D-Ribose 1-phosphate <=> D-Ribose 5-phosphate (R01057, EC 5.4.2.2). Catalysed by phosphoglucomutase: GJV52_01030.

[Modules complete in this genome]
- Pentose phosphate pathway (Pentose phosphate cycle) (M00004)
- PRPP biosynthesis, ribose-5P => PRPP (M00005)
- Pentose phosphate pathway, oxidative phase, glucose-6P => ribulose-5P (M00006)
- Pentose phosphate pathway, non-oxidative phase, fructose-6P => ribose-5P (M00007)
- Entner-Doudoroff pathway, glucose-6P => glyceraldehyde-3P + pyruvate (M00008)
